A KEGG organism pathway
Organism: Leucobacter triazinivorans (Prokaryotes > Bacteria > Actinomycetota > Leucobacter)
Derived from the reference map by orthology, which does not show that the pathway is active here.

[Interactions and regulation (reference wiring, genes placed by orthology)]
- Orthophosphate is linked to the complex of EVS81_12385 [pstB] + pstA + pstC (relation type not given).
- Orthophosphoric monoester is linked to the complex of phnC/EVS81_10725 [phnC]/EVS81_11600 [phnC] + phnE + phnD/EVS81_11410 [phnD]/EVS81_11595 [phnD] (relation type not given).
- Alkanesulfonate is linked to the complex of EVS81_14160 [ssuB] + EVS81_14150 [ssuC] + EVS81_14155 [ssuA] (relation type not given).
- Spermidine/Putrescine is linked to the complex of EVS81_07000 [potA]/EVS81_03020 [potA]/EVS81_08530 [potA] + EVS81_03015 [potB]/EVS81_07015 [potB]/EVS81_08535 [potB] + EVS81_07010 [potC]/EVS81_03010 [potC]/EVS81_08540 [potC] + EVS81_07005 [potD] group (EVS81_07005 [potD], EVS81_03025 [potD], EVS81_03060 [potD], EVS81_08545 [potD]) (relation type not given).
- Thiamine is linked to the complex of EVS81_03615 [thiP] + EVS81_03620 [thiB] (relation type not given).
- Fe3+ is linked to the complex of EVS81_05565 [afuC] + EVS81_05560 [afuB] + EVS81_05555 [afuA] (relation type not given).
- Molybdate is linked to the complex of modB + modA (relation type not given).
- L-Cystine is linked to the complex of EVS81_05940 [tcyC] + EVS81_05930 [tcyA] (relation type not given).
- L-Glutamate is linked to the complex of EVS81_09410 [gluA] + EVS81_09425 [gluD] + EVS81_09420 [gluC] + EVS81_09415 [gluB] (relation type not given).
- Maltose/Maltodextrin is linked to ugpC (relation type not given).
- Betaine/Choline/L-Proline is linked to the complex of EVS81_00780 [proV] + EVS81_00775 [proW] + EVS81_00770 [proX] (relation type not given).
- Betaine/Choline/L-Proline is linked to the complex of EVS81_04280 [opuA]/EVS81_09105 [opuA] + EVS81_04270 [opuBD] group (EVS81_04270 [opuBD], EVS81_04275 [opuBD], EVS81_09100 [opuBD], EVS81_09110 [opuBD]) + EVS81_04265 [opuC]/EVS81_09115 [opuC] (relation type not given).
- Galactose oligosaccharide/Cyclomaltodextrin/Maltodextrin is linked to ugpC (relation type not given).
- L-Valine/L-Leucine/L-Isoleucine is linked to the complex of EVS81_15455 [livF]/EVS81_12010 [livF]/EVS81_13745 [livF] + EVS81_13750 [livG]/EVS81_12005 [livG]/EVS81_15460 [livG] + EVS81_13750 [livG]/EVS81_15465 [livM]/EVS81_12020 [livM] + EVS81_12015 [livH]/EVS81_13755 [livH]/EVS81_15470 [livH] + EVS81_11995 [livK]/EVS81_13760 [livK]/EVS81_15450 [livK] (relation type not given).
- Melibiose/Raffinose/Isomaltotriose is linked to ugpC (relation type not given).
- Mannitol/D-Sorbitol is linked to ugpC (relation type not given).
- D-Methionine is linked to the complex of EVS81_00430 [metN] + EVS81_00435 [metI] + EVS81_00425 [metQ] (relation type not given).
- Sucrose/Maltose/alpha,alpha-Trehalose is linked to ugpC (relation type not given).
- Oligopeptide is linked to the complex of EVS81_05220 [oppF] + EVS81_05225 [oppC] + EVS81_05230 [oppB] + EVS81_05235 [oppA] (relation type not given).
- Cellobiose is linked to ugpC (relation type not given).
- alpha-1,5-L-Arabinobiose/alpha-1,5-L-Arabinotriose/alpha-1,5-L-Arabinotetraose is linked to ugpC (relation type not given).
- Chitobiose is linked to the complex of EVS81_07150 [dasC] + EVS81_07145 [dasB] + EVS81_07140 [dasA] + ugpC (relation type not given).
- Manganese is linked to the complex of EVS81_08480 [mntA] + EVS81_08485 [mntB] + EVS81_08475 [mntC] (relation type not given).
- Coelichelin/Fe-enterobactin is linked to the complex of EVS81_10240 [fepB]/EVS81_00260 [fagD] + EVS81_00265 [fepD]/EVS81_10245 [fepD] + EVS81_00275 [fepC]/EVS81_10255 [fepC] + EVS81_10250 [fepG]/EVS81_00270 [fepG] (relation type not given).
- D-Glucose/D-Mannose is linked to ugpC (relation type not given).
- Adenosine/Inosine/Uridine is linked to the complex of EVS81_05400 [bmpA] + EVS81_05415 [nupC] + EVS81_05405 [nupA] + EVS81_05410 [nupB] (relation type not given).
- AI-2/D-Ribose/D-Xylose is linked to the complex of EVS81_03830 [rbsA] group (EVS81_03830 [rbsA], EVS81_09775 [rbsA], EVS81_10160 [rbsA], EVS81_09610 [rbsA]) + EVS81_10165 [rbsC] group (EVS81_10165 [rbsC], EVS81_10170 [rbsC], EVS81_09615 [rbsC], EVS81_09780 [rbsC], EVS81_03835 [rbsC]) + EVS81_10175 [rbsB] group (EVS81_10175 [rbsB], EVS81_03825 [rbsB], EVS81_09785 [rbsB], EVS81_09605 [rbsB]) (relation type not given).
- Biotin is linked to the complex of EVS81_08300 [bioN] + EVS81_08295 [bioM] + EVS81_08290 [bioY] (relation type not given).
- D-Rhamnose is linked to the complex of EVS81_09835 [rhaT] + EVS81_09825 [rhaQ] + EVS81_09830 [rhaP] + rhaS (relation type not given).
- Biotin is linked to EVS81_08290 [bioY] (relation type not given).

[Genes]
- EVS81_14155: aliphatic sulfonate ABC transporter substrate-binding protein [K15553]
- EVS81_14150: ABC transporter permease [K15554]
- EVS81_14160: ABC transporter ATP-binding protein [K15555; EC 7.6.2.14]
- modA (EVS81_03110): molybdate ABC transporter substrate-binding protein [K02020]
- modB (EVS81_03115): molybdate ABC transporter permease subunit [K02018]
- EVS81_05555: extracellular solute-binding protein [K02012]
- EVS81_05560: iron ABC transporter permease [K02011]
- EVS81_05565: ABC transporter ATP-binding protein [K02010; EC 7.2.2.7]
- EVS81_03620: thiamine ABC transporter substrate-binding protein [K02064]
- EVS81_03615: iron ABC transporter permease [K02063]
- EVS81_07005: spermidine/putrescine ABC transporter substrate-binding protein [K11069]
- EVS81_03025: spermidine/putrescine ABC transporter substrate-binding protein [K11069]
- EVS81_03060: spermidine/putrescine ABC transporter substrate-binding protein [K11069]
- EVS81_08545: extracellular solute-binding protein [K11069]
- EVS81_07010: ABC transporter permease [K11070]
- EVS81_03010: ABC transporter permease [K11070]
- EVS81_08540: ABC transporter permease [K11070]
- EVS81_03015: ABC transporter permease [K11071]
- EVS81_07015: ABC transporter permease [K11071]
- EVS81_08535: ABC transporter permease [K11071]
- EVS81_07000: ABC transporter ATP-binding protein [K11072; EC 7.6.2.11]
- EVS81_03020: ABC transporter ATP-binding protein [K11072; EC 7.6.2.11]
- EVS81_08530: ABC transporter ATP-binding protein [K11072; EC 7.6.2.11]
- EVS81_00770: glycine betaine ABC transporter substrate-binding protein [K02002]
- EVS81_00775: ABC transporter permease subunit [K02001]
- EVS81_00780: glycine betaine/L-proline ABC transporter ATP-binding protein [K02000; EC 7.6.2.9]
- EVS81_04265: ABC transporter substrate-binding protein [K05845]
- EVS81_09115: glycine betaine ABC transporter substrate-binding protein [K05845]
- EVS81_04270: ABC transporter permease subunit [K05846]
- EVS81_04275: ABC transporter permease subunit [K05846]
- EVS81_09100: ABC transporter permease [K05846]
- EVS81_09110: ABC transporter permease [K05846]
- EVS81_04280: ATP-binding cassette domain-containing protein [K05847; EC 7.6.2.9]
- EVS81_09105: ABC transporter ATP-binding protein [K05847; EC 7.6.2.9]
- ugpC (EVS81_07125): sn-glycerol-3-phosphate ABC transporter ATP-binding protein UgpC [K10112; EC 7.5.2.-]
- EVS81_07140: extracellular solute-binding protein [K17329]
- EVS81_07145: sugar ABC transporter permease [K17330]
- EVS81_07150: carbohydrate ABC transporter permease [K17331]
- EVS81_05400: BMP family ABC transporter substrate-binding protein [K07335]
- EVS81_05410: ABC transporter permease [K23535]
- EVS81_05415: ABC transporter permease [K23536]
- EVS81_05405: ABC transporter ATP-binding protein [K23537]
- EVS81_10175: ABC transporter substrate-binding protein [K10439]
- EVS81_03825: sugar ABC transporter substrate-binding protein [K10439]
- EVS81_09785: sugar ABC transporter substrate-binding protein [K10439]
- EVS81_09605: sugar ABC transporter substrate-binding protein [K10439]
- EVS81_10165: ABC transporter permease [K10440]
- EVS81_10170: ABC transporter permease [K10440]
- EVS81_09615: ABC transporter permease [K10440]
- EVS81_09780: ABC transporter permease [K10440]
- EVS81_03835: ABC transporter permease [K10440]
- EVS81_03830: sugar ABC transporter ATP-binding protein [K10441; EC 7.5.2.7]
- EVS81_09775: sugar ABC transporter ATP-binding protein [K10441; EC 7.5.2.7]
- EVS81_10160: sugar ABC transporter ATP-binding protein [K10441; EC 7.5.2.7]
- EVS81_09610: sugar ABC transporter ATP-binding protein [K10441; EC 7.5.2.7]
- rhaS (EVS81_09820): rhamnose ABC transporter substrate-binding protein [K10559]
- EVS81_09830: ABC transporter permease [K10560]
- EVS81_09825: ABC transporter permease [K10561]
- EVS81_09835: sugar ABC transporter ATP-binding protein [K10562; EC 7.5.2.-]
- pstC (EVS81_12395): phosphate ABC transporter permease subunit PstC [K02037]
- pstA (EVS81_12390): phosphate ABC transporter permease PstA [K02038]
- EVS81_12385: phosphate ABC transporter ATP-binding protein [K02036; EC 7.3.2.1]
- phnD (EVS81_10730): phosphate/phosphite/phosphonate ABC transporter substrate-binding protein [K02044]
- EVS81_11410: phosphate/phosphite/phosphonate ABC transporter substrate-binding protein [K02044]
- EVS81_11595: phosphate/phosphite/phosphonate ABC transporter substrate-binding protein [K02044]
- phnE (EVS81_10720): phosphonate ABC transporter, permease protein PhnE [K02042]
- phnE (EVS81_11420): phosphonate ABC transporter, permease protein PhnE [K02042]
- phnE (EVS81_11605): phosphonate ABC transporter, permease protein PhnE [K02042]
- EVS81_10725: phosphonate ABC transporter ATP-binding protein [K02041; EC 7.3.2.2]
- phnC (EVS81_11415): phosphonate ABC transporter ATP-binding protein [K02041; EC 7.3.2.2]
- EVS81_11600: ATP-binding cassette domain-containing protein [K02041; EC 7.3.2.2]
- EVS81_09415: glutamate ABC transporter substrate-binding protein [K10005]
- EVS81_09420: amino acid ABC transporter permease [K10006]
- EVS81_09425: amino acid ABC transporter permease [K10007]
- EVS81_09410: amino acid ABC transporter ATP-binding protein [K10008; EC 7.4.2.1]
- EVS81_05930: transporter substrate-binding domain-containing protein [K02424]
- EVS81_05940: amino acid ABC transporter ATP-binding protein [K10010; EC 7.4.2.1]
- EVS81_11995: amino acid ABC transporter substrate-binding protein [K01999]
- EVS81_13760: ABC transporter substrate-binding protein [K01999]
- EVS81_15450: amino acid ABC transporter substrate-binding protein [K01999]
- EVS81_12015: branched-chain amino acid ABC transporter permease [K01997]
- EVS81_13755: branched-chain amino acid ABC transporter permease [K01997]
- EVS81_15470: branched-chain amino acid ABC transporter permease [K01997]
- EVS81_13750: ATP-binding cassette domain-containing protein [K01995, K01998]
- EVS81_15465: branched-chain amino acid ABC transporter permease [K01998]
- EVS81_12020: branched-chain amino acid ABC transporter permease [K01998]
- EVS81_12005: ABC transporter ATP-binding protein [K01995]
- EVS81_15460: ABC transporter ATP-binding protein [K01995]
- EVS81_15455: ABC transporter ATP-binding protein [K01996]
- EVS81_12010: ABC transporter ATP-binding protein [K01996]
- EVS81_13745: ATP-binding cassette domain-containing protein [K01996]
- EVS81_00425: methionine ABC transporter substrate-binding protein [K02073]
- EVS81_00435: ABC transporter permease [K02072]
- EVS81_00430: methionine ABC transporter ATP-binding protein [K02071]
- EVS81_05235: ABC transporter substrate-binding protein [K15580]
- EVS81_05230: ABC transporter permease [K15581]
- EVS81_05225: ABC transporter permease [K15582]
- EVS81_05220: ABC transporter ATP-binding protein [K10823, K15583]
- EVS81_10240: Fe2+-enterobactin ABC transporter substrate-binding protein [K23185]
- EVS81_00260: iron-siderophore ABC transporter substrate-binding protein [K25286]
- EVS81_00265: iron ABC transporter permease [K23186]
- EVS81_10245: iron ABC transporter permease [K23186]
- EVS81_10250: Fe(3+)-siderophore ABC transporter permease [K23187]
- EVS81_00270: iron ABC transporter permease [K23187]
- EVS81_00275: ABC transporter ATP-binding protein [K23188; EC 7.2.2.17, 7.2.2.-]
- EVS81_10255: ABC transporter ATP-binding protein [K23188; EC 7.2.2.17, 7.2.2.-]
- EVS81_08475: metal ABC transporter substrate-binding protein [K11601]
- EVS81_08485: metal ABC transporter permease [K11602]
- EVS81_08480: metal ABC transporter ATP-binding protein [K11603; EC 7.2.2.5]
- EVS81_08290: biotin transporter BioY [K03523]
- EVS81_08300: energy-coupling factor transporter transmembrane protein EcfT [K16783]
- EVS81_08295: ABC transporter ATP-binding protein [K16784; EC 7.6.2.-]
- EVS81_02975: ABC transporter permease [K09811]
- ftsE (EVS81_02980): cell division ATP-binding protein FtsE [K09812]
- EVS81_07045: ABC transporter ATP-binding protein [K18887]
- EVS81_07040: ABC transporter ATP-binding protein [K18888]
- cydC (EVS81_15635): thiol reductant ABC exporter subunit CydC [K16012]
- cydD (EVS81_15630): thiol reductant ABC exporter subunit CydD [K16013]
- EVS81_12330: ATP-binding cassette domain-containing protein [K05685; EC 7.6.2.-]
- EVS81_00765: ABC-F family ATP-binding cassette domain-containing protein [K18230]
- EVS81_12505: ABC-F family ATP-binding cassette domain-containing protein [K18230]

Name of this pathway: ABC transporters - Leucobacter triazinivorans
KEGG pathway ltr02010
Class: Environmental Information Processing > Membrane transport
